16bestgem Dictyota dichotoma MALE: TCA cycle III (animals)
Organism: Dictyota dichotoma
8 reactions and 28 genes.

1. (S)-Malate hydro-lyase
   (S)-malate ⇌ fumarate + H2O  (cytosol)
   Genes: (D_dichotoma_M_contig233_7897_1) or (D_dichotoma_M_contig928_20029_1) or (D_dichotoma_M_contig1161_1322_1) or (D_dichotoma_M_contig508_15461_1)

2. Beta-ketoglutaric-isocitric carboxylase
   D-threo-isocitrate + NAD+ → 2-oxoglutarate + CO2 + NADH  (cytosol)
   Genes: (D_dichotoma_M_contig757_18399_1) or (D_dichotoma_M_contig1177_1432_1) or (D_dichotoma_M_contig885_19622_1)

3. 2-oxoglutarate dehydrogenase complex
   2-oxoglutarate + CoA + NAD+ → succinyl-CoA + CO2 + NADH  (cytosol)
   Genes: (D_dichotoma_M_contig1859_5548_1) or (D_dichotoma_M_contig2291_7724_1) or (D_dichotoma_M_contig111_951_1) or (D_dichotoma_M_contig1621_4349_1)

4. Succinate:CoA ligase (ADP-forming)
   succinate + CoA + ATP ⇌ succinyl-CoA + ADP + phosphate  (cytosol)
   Genes: (D_dichotoma_M_contig3293_11318_1) or (D_dichotoma_M_contig2510_8631_1) or (D_dichotoma_M_contig591_16773_1)

5. Succinate:CoA ligase (GDP-forming)
   succinate + GTP + CoA ⇌ succinyl-CoA + GDP + phosphate  (cytosol)
   Genes: (D_dichotoma_M_contig3293_11318_1) or (D_dichotoma_M_contig2510_8631_1) or (D_dichotoma_M_contig591_16773_1)

6. (S)-malate:NAD+ oxidoreductase
   (S)-malate + NAD+ ⇌ oxaloacetate + NADH + H+  (cytosol)
   Genes: (D_dichotoma_M_contig1457_3339_1) or (D_dichotoma_M_contig1599_4152_1) or (D_dichotoma_M_contig1459_3349_1) or (D_dichotoma_M_contig89_19663_1) or (D_dichotoma_M_contig7_17864_1) or (D_dichotoma_M_contig1599_4152_1 and D_dichotoma_M_contig89_19663_1) or (D_dichotoma_M_contig386_12782_1)

7. Citrate oxaloacetate-lyase ((pro-3S)-CH2COO- -> acetyl-CoA)
   acetyl-CoA + H2O + oxaloacetate → citrate + CoA + H+  (cytosol)
   Genes: (D_dichotoma_M_contig2394_8163_1) or (D_dichotoma_M_contig952_20241_1)

8. succinate dehydrogenase (ubiquinone)
   a ubiquinone + succinate → a ubiquinol + fumarate  (cytosol)
   Genes: (D_dichotoma_M_contig103_336_1) or (D_dichotoma_M_contig138_2808_1) or (D_dichotoma_M_contig162_4343_1) or (D_dichotoma_M_contig353_11946_1) or (D_dichotoma_M_contig997_20567_1 and D_dichotoma_M_contig2319_7858_1)

Genes: D_dichotoma_M_contig1859_5548_1, D_dichotoma_M_contig2291_7724_1, D_dichotoma_M_contig111_951_1, D_dichotoma_M_contig1621_4349_1, D_dichotoma_M_contig2394_8163_1, D_dichotoma_M_contig952_20241_1, D_dichotoma_M_contig233_7897_1, D_dichotoma_M_contig928_20029_1, D_dichotoma_M_contig1161_1322_1, D_dichotoma_M_contig508_15461_1, D_dichotoma_M_contig757_18399_1, D_dichotoma_M_contig1177_1432_1, D_dichotoma_M_contig885_19622_1, D_dichotoma_M_contig1457_3339_1, D_dichotoma_M_contig1599_4152_1, D_dichotoma_M_contig1459_3349_1, D_dichotoma_M_contig89_19663_1, D_dichotoma_M_contig7_17864_1, D_dichotoma_M_contig386_12782_1, D_dichotoma_M_contig3293_11318_1, D_dichotoma_M_contig2510_8631_1, D_dichotoma_M_contig591_16773_1, D_dichotoma_M_contig103_336_1, D_dichotoma_M_contig138_2808_1, D_dichotoma_M_contig162_4343_1, D_dichotoma_M_contig353_11946_1, D_dichotoma_M_contig997_20567_1, D_dichotoma_M_contig2319_7858_1